Tetrahydrofolate interconversion in Pectinatus brassicae

Class: One-carbon metabolism. Proteins placed by automatic annotation (unreviewed entries).

Member: glycine hydroxymethyltransferase (EC 2.1.2.1). Genes: glyA (HNR32_000169, A0A840UDI0)
  (6R)-5,10-methylene-5,6,7,8-tetrahydrofolate + glycine + H2O = (6S)-5,6,7,8-tetrahydrofolate + L-serine [RHEA:15481]
Member: formate--tetrahydrofolate ligase (EC 6.3.4.3). Genes: fhs (HNR32_000480, A0A840UEA2)
  (6S)-5,6,7,8-tetrahydrofolate + formate + ATP = (6R)-10-formyltetrahydrofolate + ADP + phosphate [RHEA:20221]
Member: methylenetetrahydrofolate dehydrogenase (NADP(+)) (EC 1.5.1.5); methenyltetrahydrofolate cyclohydrolase (EC 3.5.4.9). Genes: folD (HNR32_000481, A0A840UGP5)
  (6R)-5,10-methylene-5,6,7,8-tetrahydrofolate + NADP(+) = (6R)-5,10-methenyltetrahydrofolate + NADPH [RHEA:22812]
  (6R)-5,10-methenyltetrahydrofolate + H2O = (6R)-10-formyltetrahydrofolate + H(+) [RHEA:23700]
Other members. Genes: HNR32_001749 (A0A840UHX2)
